Glutamate metabolism in Sphingomonas wittichii RW1
Subsystem of EMBL GEMs Sphingomonas wittichii RW1, a genome-scale metabolic model of Sphingomonas wittichii RW1. It holds 5 reactions and 11 genes.
The model file names no subsystems; reactions are grouped by the subsystem or pathway that their identifiers have in BiGG, VMH, KEGG or MetaCyc, so a group may be only a fragment of its pathway.

reaction | equation | compartment | EC | gene rule | PMID
GLNS: Glutamine synthetase | ATP + L-Glutamate + Ammonium => ADP + L-Glutamine + H+ + Phosphate | cytosol | 6.3.1.2 | WP_011952508.1 or WP_012051004.1 | -
GLUN: Glutaminase | L-Glutamine + H2O => L-Glutamate + Ammonium | cytosol | 6.3.5.5 | WP_012049000.1 or WP_012049755.1 | -
GLUDxi: Glutamate dehydrogenase  NAD | L-Glutamate + H2O + NAD+ => 2-Oxoglutarate + H+ + NADH + Ammonium | cytosol | 1.4.1.4 | WP_011952173.1 or WP_012050778.1 | -
GLUDy: Glutamate dehydrogenase (NADP) | L-Glutamate + H2O + NADP+ <=> 2-Oxoglutarate + H+ + NADPH + Ammonium | cytosol | 1.4.1.4 | WP_011951266.1 or WP_011952173.1 | -
GLUSy: Glutamate synthase (NADPH) | 2-Oxoglutarate + L-Glutamine + H+ + NADPH => 2 L-Glutamate + NADP+ | cytosol | 1.4.1.13 | (WP_011951115.1 and WP_041378862.1) or (WP_011951505.1 and WP_011951507.1) | -